Peptidoglycan biosynthesis in Rhizobium deserti

Class: Cell wall biogenesis. Proteins placed by automatic annotation (unreviewed entries).

Member: D-alanine--D-alanine ligase (EC 6.3.2.4). Genes: ddl (E2F50_09990, A0A4R5UK15), ddl (E2F50_01590, A0A4R5ULX8)
  2 D-alanine + ATP = D-alanyl-D-alanine + ADP + phosphate + H(+) [RHEA:11224]
Member: UDP-N-acetylmuramate dehydrogenase (EC 1.3.1.98). Genes: murB (E2F50_01605, A0A4R5ULX9)
  UDP-N-acetyl-alpha-D-muramate + NADP(+) = UDP-N-acetyl-3-O-(1-carboxyvinyl)-alpha-D-glucosamine + NADPH + H(+) [RHEA:12248]
Member: glutamate racemase (EC 5.1.1.3). Genes: murI (E2F50_01220, A0A4R5UM37)
  L-glutamate = D-glutamate [RHEA:12813]
Member: UDP-N-acetylmuramoyl-L-alanine--D-glutamate ligase (EC 6.3.2.9). Genes: murD (E2F50_01625, A0A4R5UM97)
  UDP-N-acetyl-alpha-D-muramoyl-L-alanine + D-glutamate + ATP = UDP-N-acetyl-alpha-D-muramoyl-L-alanyl-D-glutamate + ADP + phosphate + H(+) [RHEA:16429]
Member: UDP-N-acetylglucosamine 1-carboxyvinyltransferase (EC 2.5.1.7). Genes: murA (E2F50_13025, A0A4R5UGW0)
  phosphoenolpyruvate + UDP-N-acetyl-alpha-D-glucosamine = UDP-N-acetyl-3-O-(1-carboxyvinyl)-alpha-D-glucosamine + phosphate [RHEA:18681]
Member: UDP-N-acetylmuramate--L-alanine ligase (EC 6.3.2.8). Genes: murC (E2F50_01610, A0A4R5UM09)
  UDP-N-acetyl-alpha-D-muramate + L-alanine + ATP = UDP-N-acetyl-alpha-D-muramoyl-L-alanine + ADP + phosphate + H(+) [RHEA:23372]
Member: UDP-N-acetylmuramoyl-L-alanyl-D-glutamate--2,6-diaminopimelate ligase (EC 6.3.2.13). Genes: murE (E2F50_01640, A0A4R5ULY6)
  UDP-N-acetyl-alpha-D-muramoyl-L-alanyl-D-glutamate + meso-2,6-diaminopimelate + ATP = UDP-N-acetyl-alpha-D-muramoyl-L-alanyl-gamma-D-glutamyl-meso-2,6-diaminopimelate + ADP + phosphate + H(+) [RHEA:23676]
Member: peptidoglycan glycosyltransferase (EC 2.4.99.28). Genes: pbpC (E2F50_16160, A0A4R5UFT7), E2F50_14990 (A0A4R5UHU6), E2F50_08395 (A0A4R5UJ95), E2F50_10295 (A0A4R5UK44), mtgA (E2F50_16270, A0A4V3AP56)
  [GlcNAc-(1->4)-Mur2Ac(oyl-L-Ala-gamma-D-Glu-L-Lys-D-Ala-D-Ala)](n)-di-trans,octa-cis-undecaprenyl diphosphate + beta-D-GlcNAc-(1->4)-Mur2Ac(oyl-L-Ala-gamma-D-Glu-L-Lys-D-Ala-D-Ala)-di-trans,octa-cis-undecaprenyl diphosphate = [GlcNAc-(1->4)-Mur2Ac(oyl-L-Ala-gamma-D-Glu-L-Lys-D-Ala-D-Ala)](n+1)-di-trans,octa-cis-undecaprenyl diphosphate + di-trans,octa-cis-undecaprenyl diphosphate + H(+) [RHEA:23708]
Member: UDP-N-acetylmuramoyl-tripeptide--D-alanyl-D-alanine ligase (EC 6.3.2.10). Genes: murF (E2F50_01635, A0A4R5UM21)
  D-alanyl-D-alanine + UDP-N-acetyl-alpha-D-muramoyl-L-alanyl-gamma-D-glutamyl-meso-2,6-diaminopimelate + ATP = UDP-N-acetyl-alpha-D-muramoyl-L-alanyl-gamma-D-glutamyl-meso-2,6-diaminopimeloyl-D-alanyl-D-alanine + ADP + phosphate + H(+) [RHEA:28374]
Member: phospho-N-acetylmuramoyl-pentapeptide-transferase (EC 2.7.8.13). Genes: mraY (E2F50_01630, A0A4V3APS0)
  UDP-N-acetyl-alpha-D-muramoyl-L-alanyl-gamma-D-glutamyl-meso-2,6-diaminopimeloyl-D-alanyl-D-alanine + di-trans,octa-cis-undecaprenyl phosphate = di-trans,octa-cis-undecaprenyl diphospho-N-acetyl-alpha-D-muramoyl-L-alanyl-D-glutamyl-meso-2,6-diaminopimeloyl-D-alanyl-D-alanine + UMP [RHEA:28386]
Member: undecaprenyldiphospho-muramoylpentapeptide beta-N-acetylglucosaminyltransferase (EC 2.4.1.227). Genes: murG (E2F50_01615, A0A4R5ULX7)
  di-trans,octa-cis-undecaprenyl diphospho-N-acetyl-alpha-D-muramoyl-L-alanyl-D-glutamyl-meso-2,6-diaminopimeloyl-D-alanyl-D-alanine + UDP-N-acetyl-alpha-D-glucosamine = di-trans,octa-cis-undecaprenyl diphospho-[N-acetyl-alpha-D-glucosaminyl-(1->4)]-N-acetyl-alpha-D-muramoyl-L-alanyl-D-glutamyl-meso-2,6-diaminopimeloyl-D-alanyl-D-alanine + UDP + H(+) [RHEA:31227]
Other members. Genes: E2F50_18755 (A0A4R5UB11), E2F50_16465 (A0A4R5UFZ7), E2F50_17045 (A0A4R5UG90), murJ (E2F50_13845, A0A4R5UHL7), E2F50_08595 (A0A4R5UJE1), E2F50_09105 (A0A4R5UJW6), E2F50_09955 (A0A4R5UK99), E2F50_10775 (A0A4R5UKD8), E2F50_11865 (A0A4R5UKV7), E2F50_10770 (A0A4R5UL29), E2F50_11860 (A0A4R5UL59), E2F50_07130 (A0A4R5UL74), E2F50_00030 (A0A4R5ULB5), E2F50_21585 (A0A4V3ANC0), E2F50_01795 (A0A4V6PLZ5)
